MapMan bin: Amino acid metabolism > biosynthesis > aspartate family > asparagine > asparagine aminotransaminase
Species: Panicum hallii
Database: MapMan bin assignment (PLAZA 5.0)
Identifier: 4.1.2.1.3
Parent bin: Amino acid metabolism > biosynthesis > aspartate family > asparagine

Genes assigned to this bin (1):
- Pahal.6G255900
